Dimethylallyl diphosphate biosynthesis in Legionella rubrilucens

Class: Isoprenoid biosynthesis. Proteins placed by automatic annotation (unreviewed entries).

Sub-pathway: dimethylallyl diphosphate from isopentenyl diphosphate
Step 1 of 1: isopentenyl-diphosphate Delta-isomerase (EC 5.3.3.2). Genes: idi (Lrub_1761, A0A0W0XQ94)
  isopentenyl diphosphate = dimethylallyl diphosphate [RHEA:23284]
